Pathway: Glycine, serine and threonine metabolism - Apis dorsata (giant honeybee)
KEGG pathway adr00260
Organism: Apis dorsata (giant honeybee) (Eukaryotes > Animals > Insects > Hymenoptera)
The steps and any description are KEGG's general ones. This genome's genes are matched to them by orthology.
Class: Metabolism > Amino acid metabolism

Serine is derived from 3-phospho-D-glycerate, an intermediate of glycolysis, and glycine is derived from serine. Threonine is an essential amino acid, which animals cannot synthesize. In bacteria and plants, threonine is derived from aspartate.

Serine biosynthesis, glycerate-3P => serine (module M00020, complete in this genome):
(1) 3-Phospho-D-glycerate <=> 3-Phosphonooxypyruvate. 3-Phospho-D-glycerate + NAD+ <=> 3-Phosphonooxypyruvate + NADH + H+ (R01513, EC 1.1.1.95). Catalysed by D-3-phosphoglycerate dehydrogenase / 2-oxoglutarate reductase: 102676843.
(2) 3-Phosphonooxypyruvate <=> O-Phospho-L-serine. O-Phospho-L-serine + 2-Oxoglutarate <=> 3-Phosphonooxypyruvate + L-Glutamate (R04173, EC 2.6.1.52). Catalysed by phosphoserine aminotransferase: 102678139.
(3) O-Phospho-L-serine => L-Serine. O-Phospho-L-serine + H2O <=> L-Serine + Orthophosphate (R00582, EC 3.1.3.3). Catalysed by phosphoserine phosphatase: aay (102675823).

Glycine cleavage system (module M00621, complete in this genome):
(1) Glycine + Lipoylprotein <=> [Protein]-S8-aminomethyldihydrolipoyllysine + CO2 (R03425, EC 1.4.4.2). Catalysed by glycine cleavage system P protein (glycine dehydrogenase): 102672135.
(2) [Protein]-S8-aminomethyldihydrolipoyllysine + Tetrahydrofolate <=> Dihydrolipoylprotein + 5,10-Methylenetetrahydrofolate + Ammonia (R04125, EC 2.1.2.10). Catalysed by glycine cleavage system T protein (aminomethyltransferase): 102678987.
(3) Dihydrolipoylprotein => Lipoylprotein. Dihydrolipoylprotein + NAD+ <=> Lipoylprotein + NADH + H+ (R03815, EC 1.8.1.4). Catalysed by dihydrolipoyl dehydrogenase: 102681062, 102681718.
(4) From the substrate of step 2: Glycine + Tetrahydrofolate => Ammonia + 5,10-Methylenetetrahydrofolate. Glycine + Tetrahydrofolate + NAD+ <=> 5,10-Methylenetetrahydrofolate + Ammonia + CO2 + NADH + H+ (R01221, EC 1.4.1.27). Catalysed by glycine cleavage system P protein (glycine dehydrogenase): 102672135; dihydrolipoyl dehydrogenase: 102681062, 102681718; glycine cleavage system T protein (aminomethyltransferase): 102678987; glycine cleavage system H protein: ppl (102673821).

Cysteine biosynthesis, homocysteine + serine => cysteine (module M00338, complete in this genome):
(1) L-Serine + L-Homocysteine => L-Cystathionine. L-Serine + L-Homocysteine <=> L-Cystathionine + H2O (R01290, EC 4.2.1.22). Catalysed by cystathionine beta-synthase: Cbs (102677189).
(2) L-Cystathionine <=> L-Cysteine. L-Cystathionine + H2O <=> L-Cysteine + Ammonia + 2-Oxobutanoate (R01001, EC 4.4.1.1). Catalysed by cystathionine gamma-lyase: Cth (102675006).

Further reactions:
  Glycine <=> L-Serine. 5,10-Methylenetetrahydrofolate + Glycine + H2O <=> Tetrahydrofolate + L-Serine (R00945, EC 2.1.2.1). Catalysed by glycine hydroxymethyltransferase: Shmt (102680229).
  L-Serine => Pyruvate. L-Serine <=> Pyruvate + Ammonia (R00220, EC 4.3.1.19). Catalysed by threonine dehydratase: 102681525, Srr (102681649).
  Betaine aldehyde => Betaine. Betaine aldehyde + NAD+ + H2O <=> Betaine + NADH + 2 H+ (R02565, EC 1.2.1.8). Catalysed by aldehyde dehydrogenase family 7 member A1: Aldh7A1 (102671172).
  Betaine aldehyde => Betaine. Betaine aldehyde + NADP+ + H2O <=> Betaine + NADPH + 2 H+ (R02566, EC 1.2.1.8). Catalysed by aldehyde dehydrogenase family 7 member A1: Aldh7A1.
  L-Threonine <=> Glycine. L-Threonine <=> Glycine + Acetaldehyde (R00751, EC 4.1.2.48). Catalysed by threonine aldolase: 102677228.
  Glycine <=> Sarcosine. S-Adenosyl-L-methionine + Glycine <=> S-Adenosyl-L-homocysteine + Sarcosine (R00367, EC 2.1.1.20). Catalysed by glycine N-methyltransferase: Gnmt (102676389).
  Glycine <=> L-2-Amino-3-oxobutanoic acid. Acetyl-CoA + Glycine <=> CoA + L-2-Amino-3-oxobutanoic acid (R00371, EC 2.3.1.29). Catalysed by glycine C-acetyltransferase: Gcat (102679518).
  Glycine <=> Glyoxylate. Glycine + 2-Oxoglutarate <=> Glyoxylate + L-Glutamate (R00372, EC 2.6.1.44). Catalysed by alanine-glyoxylate transaminase / (R)-3-amino-2-methylpropionate-pyruvate transaminase: 102677809; alanine-glyoxylate transaminase / serine-glyoxylate transaminase / serine-pyruvate transaminase: Agxt (102679677).
  Glycine => 5-Aminolevulinate. Succinyl-CoA + Glycine <=> 5-Aminolevulinate + CoA + CO2 (R00830, EC 2.3.1.37). Catalysed by 5-aminolevulinate synthase: Alas (102675616).
  Glycine <=> L-Allothreonine. L-Allothreonine <=> Glycine + Acetaldehyde (R06171, EC 4.1.2.48). Catalysed by threonine aldolase: 102677228.
  L-Threonine => 2-Oxobutanoate. L-Threonine <=> 2-Oxobutanoate + Ammonia (R00996, EC 4.3.1.19). Catalysed by threonine dehydratase: 102681525, Srr.
  L-Threonine => L-2-Amino-3-oxobutanoic acid. L-Threonine + NAD+ <=> L-2-Amino-3-oxobutanoic acid + NADH + H+ (R01465, EC 1.1.1.103). Catalysed by threonine 3-dehydrogenase: Tdh (102679647).
  L-Serine <=> Hydroxypyruvate. L-Serine + Pyruvate <=> Hydroxypyruvate + L-Alanine (R00585, EC 2.6.1.51). Catalysed by alanine-glyoxylate transaminase / serine-glyoxylate transaminase / serine-pyruvate transaminase: Agxt.
  L-Serine <=> Glycine. L-Serine + Glyoxylate <=> Hydroxypyruvate + Glycine (R00588, EC 2.6.1.45). Catalysed by alanine-glyoxylate transaminase / serine-glyoxylate transaminase / serine-pyruvate transaminase: Agxt.
  L-Serine => L-Cysteine. L-Serine + Hydrogen sulfide <=> L-Cysteine + H2O (R00891, EC 4.2.1.22). Catalysed by cystathionine beta-synthase: Cbs.
  D-Glycerate <=> Hydroxypyruvate. D-Glycerate + NAD+ <=> Hydroxypyruvate + NADH + H+ (R01388, EC 1.1.1.81). Catalysed by glyoxylate/hydroxypyruvate reductase: 102677566, 102679805.
  D-Glycerate <=> Hydroxypyruvate. D-Glycerate + NADP+ <=> Hydroxypyruvate + NADPH + H+ (R01392, EC 1.1.1.79, 1.1.1.81). Catalysed by glyoxylate/hydroxypyruvate reductase: 102677566, 102679805.
  D-Glycerate => 2-Phospho-D-glycerate. D-Glycerate + ATP <=> 2-Phospho-D-glycerate + ADP (R08572, EC 2.7.1.165). Catalysed by glycerate 2-kinase: 102676485, 102675397.
  2-Phospho-D-glycerate <=> 3-Phospho-D-glycerate (R01518, EC 5.4.2.11). Catalysed by 2,3-bisphosphoglycerate-dependent phosphoglycerate mutase: Pglym78 (102671561).

Compounds on the reference map, across all species:
CO2; Ammonia; Pyruvate; Glycine; Glyoxylate; L-Aspartate; L-Serine; L-Tryptophan; L-Cysteine; Tetrahydrofolate; 2-Oxobutanoate; Choline; 5,10-Methylenetetrahydrofolate; Hydroxypyruvate; L-Threonine; 3-Phospho-D-glycerate; Sarcosine; D-Glycerate; L-Homoserine; Creatine; 5-Aminolevulinate; L-Aspartate 4-semialdehyde; Methylglyoxal; Betaine aldehyde; Guanidinoacetate; 2-Phospho-D-glycerate; Betaine; D-Serine; 1,3-Diaminopropane; O-Phospho-L-serine; N,N-Dimethylglycine; O-Phospho-L-homoserine; [Protein]-S8-aminomethyldihydrolipoyllysine; Aminoacetone; Lipoylprotein; L-Cystathionine; Phosphatidylserine; Dihydrolipoylprotein; 4-Phospho-L-aspartate; (R)-1-Aminopropan-2-ol; 3-Phosphonooxypyruvate; L-2,4-Diaminobutanoate; L-2-Amino-3-oxobutanoic acid; L-Allothreonine; Ectoine; N(gamma)-Acetyldiaminobutyrate; 5-Hydroxyectoine; N(alpha)-Acetyl-L-2,4-diaminobutyrate

Modules complete in this genome:
  Serine biosynthesis, glycerate-3P => serine (M00020)
  Cysteine biosynthesis, homocysteine + serine => cysteine (M00338)
  Glycine cleavage system (M00621)

Related pathways:
  Glycolysis / Gluconeogenesis; Citrate cycle (TCA cycle); Purine metabolism; Alanine, aspartate and glutamate metabolism; Cysteine and methionine metabolism; Valine, leucine and isoleucine biosynthesis; Arginine and proline metabolism; D-Amino acid metabolism; Glycerophospholipid metabolism; Sphingolipid metabolism; Pyruvate metabolism; Glyoxylate and dicarboxylate metabolism; Propanoate metabolism; Porphyrin metabolism; Sulfur metabolism
